Pathway: Xylene degradation - Vulcanimicrobium alpinum
KEGG pathway vab00622
Organism: Vulcanimicrobium alpinum (Prokaryotes > Bacteria > Vulcanimicrobiota > Vulcanimicrobium)
Genes are placed on KEGG's reference pathway by orthology. The organism may not use every step.
Class: Metabolism > Xenobiotics biodegradation and metabolism

Reactions:
  2-Hydroxy-5-methyl-cis,cis-muconic semialdehyde => 2-Hydroxy-5-methyl-cis,cis-muconate. 2-Hydroxy-5-methyl-cis,cis-muconic semialdehyde + NAD+ + H2O <=> 2-Hydroxy-5-methyl-cis,cis-muconate + NADH + H+ (R05353, EC 1.2.1.85). Catalysed by aminomuconate-semialdehyde/2-hydroxymuconate-6-semialdehyde dehydrogenase: WPS_24990.
  2-Hydroxy-5-methyl-cis,cis-muconate <=> 2-Oxo-5-methyl-cis-muconate (R05389, EC 5.3.2.6). Catalysed by 4-oxalocrotonate tautomerase: WPS_21800, WPS_27150.
